A KEGG organism pathway
Organism: Halosimplex rubrum (Prokaryotes > Archaea > Methanobacteriota > Halosimplex)
The steps and any description are KEGG's general ones. This genome's genes are matched to them by orthology.

[Genes]
- HZS55_04625: 16S ribosomal RNA [K01977]
- HZS55_18410: 16S ribosomal RNA [K01977]
- HZS55_04635: 23S ribosomal RNA [K01980]
- HZS55_18405: 23S ribosomal RNA [K01980]
- rrf (HZS55_04640): 5S ribosomal RNA [K01985]
- rrf (HZS55_18400): 5S ribosomal RNA [K01985]
- HZS55_10470: 30S ribosomal protein S3ae [K02984]
- HZS55_12795: 30S ribosomal protein S4e [K02987]
- HZS55_07335: 30S ribosomal protein S6e [K02991]
- HZS55_12605: 30S ribosomal protein S8e [K02995]
- HZS55_19480: 30S ribosomal protein S17e [K02962]
- HZS55_05190: 30S ribosomal protein S19e [K02966]
- rps24e (HZS55_00010): 30S ribosomal protein S24e [K02974]
- HZS55_20050: 30S ribosomal protein S27e [K02978]
- HZS55_00015: 30S ribosomal protein S27ae [K02977]
- HZS55_18980: 30S ribosomal protein S28e [K02979]
- HZS55_19100: 30S ribosomal protein S2 [K02967]
- HZS55_12765: 30S ribosomal protein S3 [K02982]
- HZS55_19150: 30S ribosomal protein S4 [K02986]
- HZS55_12835: 30S ribosomal protein S5 [K02988]
- HZS55_10190: 30S ribosomal protein S7 [K02992]
- HZS55_12810: 30S ribosomal protein S8 [K02994]
- HZS55_19120: 30S ribosomal protein S9 [K02996]
- HZS55_10270: 30S ribosomal protein S10 [K02946]
- HZS55_19145: 30S ribosomal protein S11 [K02948]
- HZS55_10185: 30S ribosomal protein S12 [K02950]
- HZS55_19155: 30S ribosomal protein S13 [K02952]
- HZS55_12805: 30S ribosomal protein S14 [K02954]
- HZS55_10455: 30S ribosomal protein S15 [K02956]
- HZS55_12780: 30S ribosomal protein S17 [K02961]
- HZS55_12755: 30S ribosomal protein S19 [K02965]
- HZS55_12740: 50S ribosomal protein L4 [K02930]
- HZS55_18985: 50S ribosomal protein L7ae [K02936]
- HZS55_20350: 50S ribosomal protein L16 [K02866]
- HZS55_07490: 50S ribosomal protein L15e [K02877]
- HZS55_19130: 50S ribosomal protein L18e [K02883]
- HZS55_06950: 50S ribosomal protein L18a [K02944]
- HZS55_12825: 50S ribosomal protein L19e [K02885]
- HZS55_18890: 50S ribosomal protein L21e [K02889]
- HZS55_18975: 50S ribosomal protein L24e [K02896]
- HZS55_06965: 50S ribosomal protein L31e [K02910]
- HZS55_12820: 50S ribosomal protein L32e [K02912]
- HZS55_17795: 50S ribosomal protein L37e [K02922]
- HZS55_08955: 50S ribosomal protein L37ae [K02921]
- HZS55_06970: 50S ribosomal protein L39e [K02924]
- HZS55_00580: 50S ribosomal protein L40e [K02927]
- HZS55_20045: 50S ribosomal protein L44e [K02929]
- HZS55_11085: 50S ribosomal protein L1 [K02863]
- HZS55_12750: 50S ribosomal protein L2 [K02886]
- rpl3p (HZS55_12735): 50S ribosomal protein L3 [K02906]
- HZS55_12800: 50S ribosomal protein L5 [K02931]
- HZS55_12815: 50S ribosomal protein L6 [K02933]
- HZS55_11090: 50S ribosomal protein L10 [K02864]
- HZS55_11045: 50S ribosomal protein L11 [K02867]
- HZS55_11095: 50S ribosomal protein P1 [K02869]
- HZS55_19125: 50S ribosomal protein L13 [K02871]
- HZS55_12785: 50S ribosomal protein L14 [K02874]
- HZS55_12845: 50S ribosomal protein L15 [K02876]
- HZS55_12830: 50S ribosomal protein L18 [K02881]
- HZS55_12760: 50S ribosomal protein L22 [K02890]
- HZS55_12745: 50S ribosomal protein L23 [K02892]
- HZS55_12790: 50S ribosomal protein L24 [K02895]
- rpmC (HZS55_12770): 50S ribosomal protein L29 [K02904]
- rpmD (HZS55_12840): 50S ribosomal protein L30 [K02907]

Name of this pathway: Ribosome - Halosimplex rubrum
KEGG pathway hrr03010
Class: Genetic Information Processing > Translation
